MapMan bin: RNA processing > ribonuclease activities > RNA-dependent RNase P complex > component RPP29/POP4
Species: Lotus japonicus
Database: MapMan bin assignment (PLAZA 5.0)
Identifier: 16.6.3.4
Parent bin: RNA processing > ribonuclease activities > RNA-dependent RNase P complex

Genes assigned to this bin (2):
- Lj1g0007669
- LjContig00222g0022274
